Organism: Petunia axillaris
Source: MapMan bin assignment (PLAZA 5.0)

Genes assigned to this bin (2):
- Peaxi162Scf00456g00029
- Peaxi162Scf00456g00032

MapMan bin: Cellular respiration > oxidative phosphorylation > NADH dehydrogenase complex > module P (proton translocation) > component ND6/NQO10
Identifier: 2.4.1.3.7
Parent bin: Cellular respiration > oxidative phosphorylation > NADH dehydrogenase complex > module P (proton translocation)
